Organism: Taphrina deformans PYCC 5710. Proteins placed by automatic annotation (unreviewed entries).

Member: phosphatidyl-N-methylethanolamine N-methyltransferase (EC 2.1.1.71). Genes: TAPDE_000132 (R4X6C8)
  a 1,2-diacyl-sn-glycero-3-phospho-N,N-dimethylethanolamine + S-adenosyl-L-methionine = a 1,2-diacyl-sn-glycero-3-phosphocholine + S-adenosyl-L-homocysteine + H(+) [RHEA:32739]
  a 1,2-diacyl-sn-glycero-3-phospho-N-methylethanolamine + S-adenosyl-L-methionine = a 1,2-diacyl-sn-glycero-3-phospho-N,N-dimethylethanolamine + S-adenosyl-L-homocysteine + H(+) [RHEA:32735]

Pathway: phosphatidylcholine biosynthesis (phospholipid metabolism) in Taphrina deformans PYCC 5710.
